Pathway: Fructose and mannose metabolism - Caldimonas brevitalea
KEGG pathway pbh00051
Organism: Caldimonas brevitalea (Prokaryotes > Bacteria > Betaproteobacteria > Caldimonas)
Derived from the reference map by orthology, which does not show that the pathway is active here.
Class: Metabolism > Carbohydrate metabolism

## GDP-Man biosynthesis, Fru-6P => GDP-Man (module M01000, complete in this genome)
1) D-Fructose 6-phosphate <=> D-Mannose 6-phosphate. D-Mannose 6-phosphate <=> D-Fructose 6-phosphate (R00772, EC 5.3.1.8). Catalysed by mannose-1-phosphate guanylyltransferase / mannose-6-phosphate isomerase: AAW51_1240, AAW51_1241.
2) D-Mannose 6-phosphate <=> D-Mannose 1-phosphate (R01818, EC 5.4.2.8). Catalysed by phosphomannomutase: manB (AAW51_1607).
3) D-Mannose 1-phosphate => GDP-mannose. GTP + D-Mannose 1-phosphate <=> Diphosphate + GDP-mannose (R00885, EC 2.7.7.13). Catalysed by mannose-1-phosphate guanylyltransferase / mannose-6-phosphate isomerase: AAW51_1240, AAW51_1241.

## GDP-L-Fuc biosynthesis, GDP-Man => GDP-L-Fuc (module M01016, complete in this genome)
1) GDP-mannose => GDP-4-dehydro-6-deoxy-D-mannose. GDP-mannose <=> GDP-4-dehydro-6-deoxy-D-mannose + H2O (R00888, EC 4.2.1.47). Catalysed by GDPmannose 4,6-dehydratase: gmd (AAW51_1221).
2) GDP-4-dehydro-6-deoxy-D-mannose => GDP-L-fucose. GDP-L-fucose + NADP+ <=> GDP-4-dehydro-6-deoxy-D-mannose + NADPH + H+ (R05692, EC 1.1.1.271). Catalysed by GDP-L-fucose synthase: AAW51_1222.

## Further reactions
  D-Fructose => D-Fructose 6-phosphate. ATP + D-Fructose <=> ADP + D-Fructose 6-phosphate (R00760, EC 2.7.1.4). Catalysed by fructokinase: AAW51_1993.
  D-Fructose 1,6-bisphosphate => D-Fructose 6-phosphate. D-Fructose 1,6-bisphosphate + H2O <=> D-Fructose 6-phosphate + Orthophosphate (R00762, EC 3.1.3.11). Catalysed by fructose-1,6-bisphosphatase I: AAW51_3945, AAW51_5059.
  D-Fructose 1,6-bisphosphate <=> D-Glyceraldehyde 3-phosphate. D-Fructose 1,6-bisphosphate <=> Glycerone phosphate + D-Glyceraldehyde 3-phosphate (R01068, EC 4.1.2.13). Catalysed by fructose-bisphosphate aldolase, class II: AAW51_0932; fructose-bisphosphate aldolase, class I: AAW51_0205.
  D-Glyceraldehyde 3-phosphate <=> Glycerone phosphate (R01015, EC 5.3.1.1). Catalysed by triosephosphate isomerase (TIM): AAW51_1734.
  D-Fructose 1-phosphate <=> Glycerone phosphate + D-Glyceraldehyde (R02568, EC 4.1.2.13). Catalysed by fructose-bisphosphate aldolase, class II: AAW51_0932; fructose-bisphosphate aldolase, class I: AAW51_0205.
  D-Mannose => D-Mannose 6-phosphate. Protein N(pi)-phospho-L-histidine + D-Mannose <=> Protein histidine + D-Mannose 6-phosphate (R02630, EC 2.7.1.191). Catalysed by mannose PTS system EIIA component: AAW51_0895.
  1,4-beta-D-Mannan => D-Mannose. 1,4-beta-D-Mannan + (n-1) H2O <=> n D-Mannose (R01332, EC 3.2.1.78). Catalysed by mannan endo-1,4-beta-mannosidase: AAW51_0515, AAW51_2458.
  L-Fuculose 1-phosphate => (S)-Lactaldehyde + Glycerone phosphate. L-Fuculose 1-phosphate <=> Glycerone phosphate + (S)-Lactaldehyde (R02262, EC 4.1.2.17). Catalysed by L-fuculose-phosphate aldolase: AAW51_0209.
  Mannitol <=> D-Fructose. Mannitol + NAD+ <=> D-Fructose + NADH + H+ (R00868, EC 1.1.1.11). Catalysed by D-arabinitol 4-dehydrogenase: dalD (AAW51_0169).

## Compounds on the reference map, across all species
D-Fructose 6-phosphate; D-Fructose; GDP-mannose; Glycerone phosphate; D-Glyceraldehyde 3-phosphate; D-Mannose; (S)-Lactate; L-Sorbose; alpha-D-Glucose; D-Mannose 6-phosphate; GDP-L-fucose; D-Fructose 1,6-bisphosphate; Mannitol; (S)-Lactaldehyde; Mannan; L-Rhamnose; D-Glyceraldehyde; D-Mannose 1-phosphate; D-Mannitol 1-phosphate; beta-D-Fructose 2,6-bisphosphate; D-Sorbitol; L-Rhamnulose; GDP-D-mannuronate; L-Fucose; D-Fructose 1-phosphate; Sorbitol 6-phosphate; L-Fuculose 1-phosphate; L-Rhamnulose 1-phosphate; GDP-4-dehydro-6-deoxy-D-mannose; Fructan; D-Allose; L-Fuconate; L-Fuculose; (Alginate)n; L-Rhamnonate; L-Rhamnofuranose; 1,4-beta-D-Mannan; Sorbose 1-phosphate; D-Allose 6-phosphate; GDP-6-deoxy-D-talose; L-Fucose 1-phosphate; L-Rhamnono-1,4-lactone; GDP-6-deoxy-D-mannose; beta-D-Fructose 2-phosphate; 2-Dehydro-3-deoxy-L-fuconate; 2-Dehydro-3-deoxy-L-rhamnonate; (beta-D-Mannuronate)n; Oligouronide with 4-deoxy-alpha-L-erythro-hex-4-enopyranuronosyl group; ADP-mannose; 2-(alpha-D-Mannosyl)-3-phosphoglycerate; 2-O-(alpha-D-Mannosyl)-D-glycerate; L-Fucono-1,5-lactone; D-Allulose 6-phosphate; 2,4-Diketo-3-deoxy-L-fuconate; beta-L-Fucopyranose

## Modules complete in this genome
  GDP-L-Fuc biosynthesis, GDP-Man => GDP-L-Fuc (M01016)
  GDP-Man biosynthesis, Fru-6P => GDP-Man (M01000)

## Related pathways
  Glycolysis / Gluconeogenesis; Galactose metabolism; Ascorbate and aldarate metabolism; Amino sugar and nucleotide sugar metabolism; Pyruvate metabolism
